Organism: Nonomuraea solani. Proteins placed by automatic annotation (unreviewed entries).

Other members. Genes: SAMN05444920_104189 (A0A1H6CNS0)

Pathway: acetoin degradation (ketone degradation) in Nonomuraea solani.
